Pathway: Peptidoglycan biosynthesis - Candidatus Njordibacter sp. Uisw_002
KEGG pathway njo00550
Organism: Candidatus Njordibacter sp. Uisw_002 (Prokaryotes > Bacteria > other Gammaproteobacteria > Njordibacter)
Genes are placed on KEGG's reference pathway by orthology. The organism may not use every step.
Only part of this genome's gene assignments is listed here.
Class: Metabolism > Glycan biosynthesis and metabolism

Reactions:
* UDP-N-acetyl-alpha-D-glucosamine => UDP-N-acetyl-3-(1-carboxyvinyl)-D-glucosamine. Phosphoenolpyruvate + UDP-N-acetyl-alpha-D-glucosamine <=> UDP-N-acetyl-3-(1-carboxyvinyl)-D-glucosamine + Orthophosphate (R00660, EC 2.5.1.7). Catalysed by UDP-N-acetylglucosamine 1-carboxyvinyltransferase: murA (ABXT42_03245).
* UDP-N-acetyl-3-(1-carboxyvinyl)-D-glucosamine => UDP-N-acetylmuramate. UDP-N-acetylmuramate + NAD+ <=> UDP-N-acetyl-3-(1-carboxyvinyl)-D-glucosamine + NADH + H+ (R03191, EC 1.3.1.98). Catalysed by UDP-N-acetylmuramate dehydrogenase: murB (ABXT42_05295).
* UDP-N-acetylmuramate => UDP-N-acetylmuramoyl-L-alanine. ATP + UDP-N-acetylmuramate + L-Alanine <=> ADP + Orthophosphate + UDP-N-acetylmuramoyl-L-alanine (R03193, EC 6.3.2.8). Catalysed by UDP-N-acetylmuramate--alanine ligase: murC (ABXT42_03420).
* UDP-N-acetylmuramoyl-L-alanine => UDP-N-acetylmuramoyl-L-alanyl-D-glutamate. ATP + UDP-N-acetylmuramoyl-L-alanine + D-Glutamate <=> ADP + Orthophosphate + UDP-N-acetylmuramoyl-L-alanyl-D-glutamate (R02783, EC 6.3.2.9). Catalysed by UDP-N-acetylmuramoylalanine--D-glutamate ligase: murD (ABXT42_03405).
* UDP-N-acetylmuramoyl-L-alanyl-gamma-D-glutamyl-L-lysine + D-Alanyl-D-alanine => UDPMurNAc(oyl-L-Ala-D-gamma-Glu-L-Lys-D-Ala-D-Ala). ATP + UDP-N-acetylmuramoyl-L-alanyl-gamma-D-glutamyl-L-lysine + D-Alanyl-D-alanine <=> ADP + Orthophosphate + UDPMurNAc(oyl-L-Ala-D-gamma-Glu-L-Lys-D-Ala-D-Ala) (R04573, EC 6.3.2.10). Catalysed by UDP-N-acetylmuramoyl-tripeptide--D-alanyl-D-alanine ligase: murF (ABXT42_03395).
* UDPMurNAc(oyl-L-Ala-D-gamma-Glu-L-Lys-D-Ala-D-Ala) + di-trans,poly-cis-Undecaprenyl phosphate => MurAc(oyl-L-Ala-D-gamma-Glu-L-Lys-D-Ala-D-Ala)-diphospho-undecaprenol. UDPMurNAc(oyl-L-Ala-D-gamma-Glu-L-Lys-D-Ala-D-Ala) + di-trans,poly-cis-Undecaprenyl phosphate <=> UMP + MurAc(oyl-L-Ala-D-gamma-Glu-L-Lys-D-Ala-D-Ala)-diphospho-undecaprenol (R05629, EC 2.7.8.13). Catalysed by phospho-N-acetylmuramoyl-pentapeptide-transferase: mraY (ABXT42_03400).
* MurAc(oyl-L-Ala-D-gamma-Glu-L-Lys-D-Ala-D-Ala)-diphospho-undecaprenol => Undecaprenyl-diphospho-N-acetylmuramoyl-(N-acetylglucosamine)-L-alanyl-gamma-D-glutamyl-L-lysyl-D-alanyl-D-alanine. MurAc(oyl-L-Ala-D-gamma-Glu-L-Lys-D-Ala-D-Ala)-diphospho-undecaprenol + UDP-N-acetyl-alpha-D-glucosamine <=> Undecaprenyl-diphospho-N-acetylmuramoyl-(N-acetylglucosamine)-L-alanyl-gamma-D-glutamyl-L-lysyl-D-alanyl-D-alanine + UDP (R05662, EC 2.4.1.227). Catalysed by UDP-N-acetylglucosamine--N-acetylmuramyl-(pentapeptide) pyrophosphoryl-undecaprenol N-acetylglucosamine transferase: murG (ABXT42_03415).
* UDP-N-acetylmuramoyl-L-alanyl-D-glutamate => UDP-N-acetylmuramoyl-L-alanyl-gamma-D-glutamyl-meso-2,6-diaminopimelate. ATP + UDP-N-acetylmuramoyl-L-alanyl-D-glutamate + meso-2,6-Diaminoheptanedioate <=> ADP + Orthophosphate + UDP-N-acetylmuramoyl-L-alanyl-gamma-D-glutamyl-meso-2,6-diaminopimelate (R02788, EC 6.3.2.13). Catalysed by UDP-N-acetylmuramoyl-L-alanyl-D-glutamate--2,6-diaminopimelate ligase: ABXT42_03390.
* UDP-N-acetylmuramoyl-L-alanyl-gamma-D-glutamyl-meso-2,6-diaminopimelate + D-Alanyl-D-alanine => UDP-N-acetylmuramoyl-L-alanyl-D-glutamyl-6-carboxy-L-lysyl-D-alanyl-D-alanine. ATP + UDP-N-acetylmuramoyl-L-alanyl-gamma-D-glutamyl-meso-2,6-diaminopimelate + D-Alanyl-D-alanine <=> ADP + Orthophosphate + UDP-N-acetylmuramoyl-L-alanyl-D-glutamyl-6-carboxy-L-lysyl-D-alanyl-D-alanine (R04617, EC 6.3.2.10). Catalysed by UDP-N-acetylmuramoyl-tripeptide--D-alanyl-D-alanine ligase: murF.
* UDP-N-acetylmuramoyl-L-alanyl-D-glutamyl-6-carboxy-L-lysyl-D-alanyl-D-alanine + di-trans,poly-cis-Undecaprenyl phosphate => Undecaprenyl-diphospho-N-acetylmuramoyl-L-alanyl-D-glutamyl-meso-2,6-diaminopimeloyl-D-alanyl-D-alanine. UDP-N-acetylmuramoyl-L-alanyl-D-glutamyl-6-carboxy-L-lysyl-D-alanyl-D-alanine + di-trans,poly-cis-Undecaprenyl phosphate <=> UMP + Undecaprenyl-diphospho-N-acetylmuramoyl-L-alanyl-D-glutamyl-meso-2,6-diaminopimeloyl-D-alanyl-D-alanine (R05630, EC 2.7.8.13). Catalysed by phospho-N-acetylmuramoyl-pentapeptide-transferase: mraY.
* Undecaprenyl-diphospho-N-acetylmuramoyl-L-alanyl-D-glutamyl-meso-2,6-diaminopimeloyl-D-alanyl-D-alanine => Undecaprenyl-diphospho-N-acetylmuramoyl-(N-acetylglucosamine)-L-alanyl-D-glutamyl-meso-2,6-diaminopimeloyl-D-alanyl-D-alanine. Undecaprenyl-diphospho-N-acetylmuramoyl-L-alanyl-D-glutamyl-meso-2,6-diaminopimeloyl-D-alanyl-D-alanine + UDP-N-acetyl-alpha-D-glucosamine <=> Undecaprenyl-diphospho-N-acetylmuramoyl-(N-acetylglucosamine)-L-alanyl-D-glutamyl-meso-2,6-diaminopimeloyl-D-alanyl-D-alanine + UDP (R05032, EC 2.4.1.227). Catalysed by UDP-N-acetylglucosamine--N-acetylmuramyl-(pentapeptide) pyrophosphoryl-undecaprenol N-acetylglucosamine transferase: murG.
* UDP-N-acetyl-3-(1-carboxyvinyl)-D-glucosamine => UDP-N-acetylmuramate. UDP-N-acetylmuramate + NADP+ <=> UDP-N-acetyl-3-(1-carboxyvinyl)-D-glucosamine + NADPH + H+ (R03192, EC 1.3.1.98). Catalysed by UDP-N-acetylmuramate dehydrogenase: murB.
* D-Alanine <=> D-Alanyl-D-alanine. ATP + 2 D-Alanine <=> ADP + Orthophosphate + D-Alanyl-D-alanine (R01150, EC 6.3.2.4). Catalysed by D-alanine-D-alanine ligase: ABXT42_03425.
* trans,trans-Farnesyl diphosphate => di-trans,poly-cis-Undecaprenyl diphosphate. trans,trans-Farnesyl diphosphate + 8 Isopentenyl diphosphate <=> di-trans,poly-cis-Undecaprenyl diphosphate + 8 Diphosphate (R06447, EC 2.5.1.31). Catalysed by undecaprenyl diphosphate synthase: uppS (ABXT42_01745).
* di-trans,poly-cis-Undecaprenyl diphosphate => di-trans,poly-cis-Undecaprenyl phosphate. di-trans,poly-cis-Undecaprenyl diphosphate + H2O <=> di-trans,poly-cis-Undecaprenyl phosphate + Orthophosphate (R05627, EC 3.6.1.27). Catalysed by undecaprenyl-diphosphatase: ABXT42_10315.

Other genes on the map:
* ABXT42_03385: penicillin-binding transpeptidase domain-containing protein [K03587; EC 3.4.16.4]
* ftsW (ABXT42_03410): (GenBank) putative lipid II flippase FtsW [K03588; EC 2.4.99.28]
* mrcB (ABXT42_01460): (GenBank) penicillin-binding protein 1B [K05365; EC 2.4.99.28, 3.4.16.4]
* ABXT42_00435: penicillin-binding protein 1A [K05366; EC 2.4.99.28, 3.4.16.4]
* mrdA (ABXT42_08745): (GenBank) penicillin-binding protein 2 [K05515; EC 3.4.16.4]
* rodA (ABXT42_08740): (GenBank) rod shape-determining protein RodA [K05837; EC 2.4.99.28]
* ABXT42_08685: D-alanyl-D-alanine carboxypeptidase family protein [K07258; EC 3.4.16.4]
